Organism: Drepanopeziza brunnea f. sp. 'multigermtubi' MB_m1. Proteins placed by automatic annotation (unreviewed entries).

Sub-pathway: CO(2) and NH(3) from urea (urease route)
Step 1 of 1: urease (EC 3.5.1.5). Genes: MBM_09738 (K1WGZ6)
  urea + 2 H2O + H(+) = hydrogencarbonate + 2 NH4(+) [RHEA:20557]

Pathway: urea degradation (nitrogen metabolism) in Drepanopeziza brunnea f. sp. 'multigermtubi' MB_m1.
